One subsystem of phaeogem Ectocarpus subulatus, a genome-scale metabolic model of Ectocarpus subulatus: 4 reactions and 11 genes.

- a sphingosine ceramide + H2O => sphingosine + a fatty acid in the cytosol. N-acylsphingosine amidohydrolase, encoded by EsuBft72_14.
- sphingosine + ATP => H+ + sphingosine 1-phosphate + ADP in the cytosol. rxn01411, encoded by (EsuBft107_9) or (EsuBft692_14).
- sphingosine 1-phosphate + H2O => sphingosine + phosphate in the cytosol. 3-sn-phosphatidate phosphohydrolase, encoded by EsuBft578_3.
- palmitate + CoA + ATP => palmitoyl-CoA + diphosphate + AMP in the cytosol. Palmitate:CoA ligase (AMP-forming), encoded by (EsuBft638_9) or (EsuBft144_20) or (EsuBft437_25) or (EsuBft3104_2 and EsuBft681_3) or (EsuBft223_10) or (EsuBft1886_4) or (EsuBft3104_2).

Subsystem: sphingosine and sphingosine-1-phosphate metabolism